Pathway: Ubiquinone and other terpenoid-quinone biosynthesis - Acinetobacter yuyunsongii
KEGG pathway ayu00130
Organism: Acinetobacter yuyunsongii (Prokaryotes > Bacteria > other Gammaproteobacteria > Acinetobacter)
Genes are placed on KEGG's reference pathway by orthology. The organism may not use every step.
Only part of this genome's gene assignments is listed here.
Class: Metabolism > Metabolism of cofactors and vitamins

[Reactions]
2-Polyprenyl-6-hydroxyphenol => 2-Polyprenyl-6-methoxyphenol. 2-Polyprenyl-6-hydroxyphenol + S-Adenosyl-L-methionine <=> 2-Polyprenyl-6-methoxyphenol + S-Adenosyl-L-homocysteine (R08769, EC 2.1.1.222). Catalysed by 2-polyprenyl-6-hydroxyphenyl methylase / 3-demethylubiquinone-9 3-methyltransferase: ubiG (ABLB98_00200).
2-Polyprenyl-6-methoxyphenol => 2-Methoxy-6-all-trans-polyprenyl-1,4-benzoquinol. 2-Polyprenyl-6-methoxyphenol + Oxygen <=> 2-Methoxy-6-all-trans-polyprenyl-1,4-benzoquinol + H2O (R12658, EC 1.14.13.-). Catalysed by 2-octaprenyl-6-methoxyphenol hydroxylase: ubiH (ABLB98_04425).
3-Demethylubiquinol => Ubiquinol. S-Adenosyl-L-methionine + 3-Demethylubiquinol <=> S-Adenosyl-L-homocysteine + Ubiquinol (R12657, EC 2.1.1.64). Catalysed by 2-polyprenyl-6-hydroxyphenyl methylase / 3-demethylubiquinone-9 3-methyltransferase: ubiG.
Phylloquinone => Phylloquinol. Phylloquinone + NADH + H+ <=> Phylloquinol + NAD+ (R03816, EC 1.6.5.2). Catalysed by NAD(P)H dehydrogenase (quinone): wrbA (ABLB98_12080).
Menaquinone => Menaquinol. Menaquinone + H+ + NADH <=> Menaquinol + NAD+ (R02964, EC 1.6.5.2). Catalysed by NAD(P)H dehydrogenase (quinone): wrbA.
2-Polyprenyl-6-methoxyphenol + Oxygen <=> 2-Polyprenyl-6-methoxy-1,4-benzoquinone + H2O (R08773, EC 1.14.13.-). Catalysed by 2-octaprenyl-6-methoxyphenol hydroxylase: ubiH.
